# Sulfur relay system - Brucella sp. 2002734562
KEGG pathway bru04122
Organism: Brucella sp. 2002734562 (Prokaryotes > Bacteria > Alphaproteobacteria > Brucella)
Derived from the reference map by orthology, which does not show that the pathway is active here.
Class: Genetic Information Processing > Folding, sorting and degradation

Interactions and regulation (reference wiring, genes placed by orthology)
Key: -> activation, -| inhibition, => induced expression, =| repressed expression, --- binding, -+- dissociation, ..> indirect effect, -/- lost interaction, ... state change.
BFS01_04515 [iscS] -> sseA
BFS01_04515 [iscS] -> BFS01_09680 [tusA]
BFS01_03405 [moaD] --- BFS01_00020 [moeB]
BFS01_03405 [moaD] -> BFS01_03400 [MOCS2B]
BFS01_04515 [iscS] -> BFS01_00020 [moeB]

Genes
BFS01_04515: cysteine desulfurase [K04487; EC 2.8.1.7]
sseA (BFS01_05120): 3-mercaptopyruvate sulfurtransferase [K01011; EC 2.8.1.1, 2.8.1.2]
BFS01_09680: response regulator SirA [K04085; EC 2.8.1.-]
BFS01_07635: tRNA 2-thiouridine(34) synthase MnmA [K00566; EC 2.8.1.13]
BFS01_03400: molybdopterin synthase catalytic subunit [K03635; EC 2.8.1.12]
BFS01_03405: molybdopterin converting factor subunit 1 [K03636]
BFS01_00020: thiamine biosynthesis protein ThiF [K21029; EC 2.7.7.80]
BFS01_05550: molybdenum cofactor biosynthesis protein C [K03637; EC 4.6.1.17]
BFS01_13895: molybdopterin adenylyltransferase [K03831; EC 2.7.7.75]
BFS01_01005: thiamine biosynthesis protein ThiS [K03154]
